AGORA2 Alistipes onderdonkii ERR1204041, a genome-scale metabolic model of Alistipes onderdonkii ERR1204041: subsystems with one or two reactions

Aminobenzoate degradation
1. 4-Nitrophenyl phosphate phosphohydrolase, EC 3.1.3.1, 3.1.3.2, 3.1.3.41
   4-nitrophenyl phosphate(2-) + H2O → H+ + phosphate + 4-Hydroxynitrobenzene, p-Nitrophenol  (cytosol)
   Genes: ERR1204041.contigs.RAST.CDS.2029 or ERR1204041.contigs.RAST.CDS.2181

Pentose and glucuronate interconversions
1. arabinose-5-phosphate isomerase, EC 5.3.1.13
   D-ribulose 5-phosphate(2-) ⇌ D-Arabinose 5-phosphate  (cytosol)
   Genes: ERR1204041.contigs.RAST.CDS.3013
2. Rhamnulokinase, EC 2.7.1.5
   ATP + L-xylulose ⇌ ADP + H+ + L-Xylulose 1-phosphate  (cytosol)
   Genes: ERR1204041.contigs.RAST.CDS.1592

Glutathione metabolism
1. Alanyl Aminopeptidase (Cys-Gly), EC 3.4.11.1, 3.4.11.2, 3.4.11.23, 3.4.13.-, 3.4.13.18
   L-cysteinylglycine + H2O → L-cysteine + Glycine  (cytosol)
   Genes: ERR1204041.contigs.RAST.CDS.1178 or (ERR1204041.contigs.RAST.CDS.2389 or ERR1204041.contigs.RAST.CDS.2165)
2. Gamma-glutamyltransferase, EC 2.3.2.2
   L-cysteinylglycine + L-glutamate → Reduced glutathione + H2O  (cytosol)

Beta-alanine metabolism
1. Aspartate 1-Decarboxylase, EC 4.1.1.11, 4.1.1.15
   L-aspartate + H+ → beta-alanine + CO2  (cytosol)
   Genes: ERR1204041.contigs.RAST.CDS.3028

Butanoate metabolism
1. Butyrate kinase, reversible, EC 2.7.2.7
   ATP + Butyrate ⇌ ADP + Butanoyl phosphate  (cytosol)
   Genes: ERR1204041.contigs.RAST.CDS.475
2. Phosphate butyryltransferase (EC 2.3.1.19)
   Butanoyl-CoA + phosphate ⇌ Butanoyl phosphate + CoA  (cytosol)
   Genes: ERR1204041.contigs.RAST.CDS.474

Benzoate degradation
1. 4-carboxymuconolactone decarboxylase, EC 4.1.1.44
   2-Carboxy-2,5-dihydro-5-oxofuran-2-acetate + H+ → 5-Oxo-4,5-dihydrofuran-2-acetate + CO2  (cytosol)
   Genes: ERR1204041.contigs.RAST.CDS.1741 or ERR1204041.contigs.RAST.CDS.2522

Methane metabolism
1. Coenzyme B:coenzyme M:methanophenazine oxidoreductase, EC 1.8.98.1
   CoM-S-S-CoB + Dihydromethanophenazine ⇌ Coenzyme B + Coenzyme M + Methanophenazine  (cytosol)
   Genes: ERR1204041.contigs.RAST.CDS.2778 or ERR1204041.contigs.RAST.CDS.2777 or ERR1204041.contigs.RAST.CDS.2779

Nucleotide sugar metabolism
1. Glucose-1-Phosphate Thymidylyltransferase, EC 2.7.7.24
   dTTP + D-Glucose 1-phosphate + H+ → dTDP-glucose(2-) + Diphosphate  (cytosol)
   Genes: ERR1204041.contigs.RAST.CDS.3127 or ERR1204041.contigs.RAST.CDS.1337
2. DTDPglucose 4, 6-Dehydratase, EC 4.2.1.46
   dTDP-glucose(2-) → dTDP-4-dehydro-6-deoxy-alpha-D-glucose(2-) + H2O  (cytosol)
   Genes: ERR1204041.contigs.RAST.CDS.216 or ERR1204041.contigs.RAST.CDS.809 or ERR1204041.contigs.RAST.CDS.918

tRNA Charging
1. Glutamyl-tRNA synthetase, EC 6.1.1.17
   ATP + L-glutamate + tRNA (Glu) → AMP + L-Glutamyl-tRNA(Glu) + Diphosphate  (cytosol)
   Genes: ERR1204041.contigs.RAST.CDS.2174

Tetrahydrobiopterin metabolism
1. GTP Cyclohydrolase I, EC 3.5.4.16
   GTP + H2O → 7,8-dihydroneopterin 3-triphosphate(4-) + Formate + H+  (cytosol)
   Genes: ERR1204041.contigs.RAST.CDS.1471

Miscellaneous
1. Carboxylic Acid Dissociation, EC 4.2.1.1
   CO2 + H2O ⇌ H+ + Bicarbonate  (cytosol)

Drug metabolism
1. H+/K+ Gastric/Non-Gastric P-ATPase And ABC ATPase, periplasmatic, EC 3.6.3.10, 3.6.3.12
   ATP [cytosol] + H2O [cytosol] + potassium [periplasm] → ADP [cytosol] + H+ [periplasm] + potassium [cytosol] + phosphate [cytosol]

Squalene and cholesterol synthesis
1. Isopentenyl-Diphosphate D-Isomerase, EC 5.3.3.2
   Isopentenyl diphosphate ⇌ Dimethylallyl diphosphate  (cytosol)
   Genes: ERR1204041.contigs.RAST.CDS.1950

Glyoxylate and dicarboxylate metabolism
1. lacaldehyde reductase (S-propane-1,2-diol forming), EC 1.1.1.77
   H+ + (S)-lactaldehyde + NADH ⇌ (S)-propane-1,2-diol + NAD+  (cytosol)
   Genes: ERR1204041.contigs.RAST.CDS.1594
2. Phosphoglycolate Phosphatase, EC 3.1.3.18
   2-phosphonatoglycolate(3-) + H2O → glycolate + phosphate  (cytosol)
   Genes: ERR1204041.contigs.RAST.CDS.2767

Unassigned
1. Oxaloacetate Decarboxylase, EC 1.1.1.38, 1.1.1.40, 4.1.1.-, 4.1.1.3
   H+ + Oxaloacetate → CO2 + Pyruvate  (cytosol)
   Genes: ERR1204041.contigs.RAST.CDS.672 or ERR1204041.contigs.RAST.CDS.900

Oxidative phosphorylation
1. Inorganic Diphosphatase, EC 3.6.1.1
   H2O + Diphosphate → H+ + 2 phosphate  (cytosol)
2. Inorganic Triphosphatase, EC 3.6.1.25
   H2O + triphosphate(5-) → H+ + phosphate + Diphosphate  (cytosol)

Others
1. NADPH protein-disulfide oxidoreductase
   NADP+ + Protein dithiol ⇌ H+ + NADPH + Protein disulfide  (cytosol)
   Genes: ERR1204041.contigs.RAST.CDS.2789

Thiamine metabolism
1. thiamine kinase, EC 2.7.1.89
   ATP + Thiamin → ADP + H+ + Thiamin monophosphate  (cytosol)
2. thiamine-phosphate kinase, EC 2.7.4.16
   ATP + Thiamin monophosphate → ADP + Thiamine diphosphate  (cytosol)
   Genes: ERR1204041.contigs.RAST.CDS.480 or ERR1204041.contigs.RAST.CDS.1763

Sulfur metabolism
1. Thioredoxin reductase (EC 1.8.1.9)
   H+ + NADPH + Oxidized thioredoxin ⇌ NADP+ + Reduced thioredoxin  (cytosol)
   Genes: ERR1204041.contigs.RAST.CDS.1744

Tryptophan metabolism
1. Tryptophanase (L-tryptophan), EC 4.1.99.1
   H2O + L-tryptophan ⇌ Indole + Ammonium + Pyruvate  (cytosol)